Organism: Paucibacter KCTC 42545, genome GCF_001477625.1 (Betaproteobacteria); 10 of 10 orthologous groups of one pathway present.

- PyrB, Asparta (COG0540; Hte carbamoyltransferase, catalytic subunit): AT984_RS01850 (WP_058718652.1, 320 aa)
- PyrC, Dihydroorotase (COG0418; EC 3.5.2.3): AT984_RS14625 (WP_058720721.1, 343 aa)
  (S)-dihydroorotate + H2O = N-carbamoyl-L-aspartate + H(+)
- AllB, Dihydroorotase (COG0044; EC 3.5.2.3): AT984_RS01855 (WP_058718653.1, 444 aa)
  (S)-dihydroorotate + H2O = N-carbamoyl-L-aspartate + H(+)
- PyrD, Dihydroorotate dehydrogenase (COG0167; EC 1.3.5.2): AT984_RS09925 (WP_058719958.1, 346 aa)
  (S)-dihydroorotate + a quinone = orotate + a quinol
- PyrE, Orotate phosphoribosyltransferase (COG0461; EC 2.4.2.10): AT984_RS17515 (WP_156422084.1, 225 aa)
  orotidine 5'-phosphate + diphosphate = orotate + 5-phospho-alpha-D-ribose 1-diphosphate
- PyrF, Orotidine-5'-phosphate decarboxylase (COG0284; EC 4.1.1.23): AT984_RS16905 (WP_058721105.1, 283 aa)
  orotidine 5'-phosphate + H(+) = UMP + CO2
- Adk, Adenylate kinase (COG0563; EC 2.7.4.3): AT984_RS11445 (WP_058720204.1, 217 aa)
  AMP + ATP = 2 ADP
- PyrH, Uridylate kinase (COG0528; EC 2.7.4.22): AT984_RS12480 (WP_058720375.1, 236 aa)
  UMP + ATP = UDP + ADP
- Ndk, Nucleoside diphosphate kinase (COG0105; EC 2.7.4.6): AT984_RS12595 (WP_058720391.1, 141 aa)
  (1) a ribonucleoside 5'-diphosphate + ATP = a ribonucleoside 5'-triphosphate + ADP. (2) a 2'-deoxyribonucleoside 5'-diphosphate + ATP = a 2'-deoxyribonucleoside 5'-triphosphate + ADP
- PyrG, CTP synthase (UTP-ammonia lyase) (COG0504; EC 6.3.4.2): AT984_RS07435 (WP_058719551.1, 548 aa)
  UTP + L-glutamine + ATP + H2O = CTP + L-glutamate + ADP + phosphate + 2 H(+)

Pathway or system: Pyrimidine biosynthesis.
